MapMan bin: Protein biosynthesis > ribosome biogenesis > small ribosomal subunit (SSU) > SSU proteome > component *(eS7)
Species: Solanum tuberosum
Database: MapMan bin assignment (Mercator4 v7, UniTato)
Identifier: 17.1.3.1.9
Parent bin: Protein biosynthesis > ribosome biogenesis > small ribosomal subunit (SSU) > SSU proteome

Genes assigned to this bin (5):
- Soltu.DM.08G008470
- Soltu.DM.08G009350
- Soltu.DM.12G012090
- Soltu.DM.03G033790
- Soltu.DM.06G025020
